Chlorophyll degradation in Aulographum hederae CBS 113979

Class: Porphyrin-containing compound metabolism. Proteins placed by automatic annotation (unreviewed entries).

Other members. Genes: K402DRAFT_323048 (A0A6G1HE01)
